SDHD
Organism: Homo sapiens
Evidence: text mining, prediction, high-throughput screens or automatic expansion of pathway diagrams; not curated as such by hand
Identifier: O14521
Protein name: Succinate dehydrogenase [ubiquinone] cytochrome b small subunit, mitochondrial

Text-mined or predicted regulation:
- NFYA (Nuclear transcription factor Y subunit alpha) induces transcription of SDHD [GEREDB; PMID 8195189]
- Transcription factors without a cited paper, each regulates transcription of SDHD: CTCF, EGR1, ETS1, FOS, GATA3, TFAP2C [PAZAR, DoRothEA confidence D]; NR2C2 [ReMap, DoRothEA confidence D]